# Multi-process regulation > ppGpp (hyperphosphorylated guanylate) signalling

Organism: Sequoiadendron giganteum
Source: MapMan bin assignment (PLAZA 5.0)

Multi-process regulation > ppGpp (hyperphosphorylated guanylate) signalling > ppGpp synthetase (CRSH) (2):
SEGI_20816, SEGI_30947

Multi-process regulation > ppGpp (hyperphosphorylated guanylate) signalling > bifunctional ppGpp synthetase and hydrolase (RSH) (2):
SEGI_13802, SEGI_30947

Multi-process regulation > ppGpp (hyperphosphorylated guanylate) signalling > ppGpp hydrolase (RSH1) (3):
SEGI_04141, SEGI_09295, SEGI_27867

Identifier: 27.13
Parent bin: Multi-process regulation
Child terms with annotated genes: Multi-process regulation > ppGpp (hyperphosphorylated guanylate) signalling > ppGpp synthetase (CRSH) (2); Multi-process regulation > ppGpp (hyperphosphorylated guanylate) signalling > bifunctional ppGpp synthetase and hydrolase (RSH) (2); Multi-process regulation > ppGpp (hyperphosphorylated guanylate) signalling > ppGpp hydrolase (RSH1) (3)
